Cis-1,2-dihydroxycyclohexa-3,4-diene carboxylate dehydrogenase (xylL, UniProt Q9I0W7)

Organism: Pseudomonas aeruginosa PAO1

Reactions catalysed
cis-1,2-Dihydroxy-4-methylcyclohexa-3,5-diene-1-carboxylate + NAD <=> 4-Methylcatechol + Carbon dioxide + NADH + Hydrogen Ion
1,2-Dihydroxy-6-methylcyclohexa-3,5-dienecarboxylate  + NAD => 3-Methylcatechol + NADH + Carbon dioxide + Hydrogen Ion
1,2-Dihydroxy-3-methylcyclohexa-3,5-dienecarboxylate + NAD <=> 3-Methylcatechol + Carbon dioxide + NADH + Hydrogen Ion